# Adgrg5
Organism: Mus musculus (translated from human by orthology)
Evidence: text mining, prediction, high-throughput screens or automatic expansion of pathway diagrams; not curated as such by hand
Identifier: Q3V3Z3
Protein name: Adhesion G protein-coupled receptor G5

Text-mined or predicted regulation:
1. Transcription factors without a cited paper, each regulates transcription of Adgrg5: Batf, Bcl11a, Spi1 [ENCODE-proximal]; Cebpa, Ctcf, Egr1, Esr1, Ets1, Foxa1, Gata3, Hnf4a, Stat1, Tal1 [PAZAR, DoRothEA confidence D]; E2f1 [RegNetwork, TRED, DoRothEA confidence D]; Ep300, Max, Sin3a [ENCODE-distal]; Lyl1 [ReMap, DoRothEA confidence D]